# Nicotinate and nicotinamide metabolism - Mycobacterium marseillense
KEGG pathway mmal00760
Organism: Mycobacterium marseillense (Prokaryotes > Bacteria > Actinomycetota > Mycobacterium)
Projected from a reference pathway through KEGG orthologs, so not all of it need apply to this organism.
Class: Metabolism > Metabolism of cofactors and vitamins

NAD biosynthesis, aspartate => quinolinate => NAD (module M00115, complete in this genome):
Step 1: L-Aspartate => Iminoaspartate. L-Aspartate + Oxygen <=> Iminoaspartate + Hydrogen peroxide (R00481, EC 1.4.3.16). Catalysed by L-aspartate oxidase: CKJ54_13890.
Step 2: Iminoaspartate => Quinolinate. Quinolinate + 2 H2O + Orthophosphate <=> Iminoaspartate + Glycerone phosphate (R04292, EC 2.5.1.72). Catalysed by quinolinate synthase: CKJ54_13895.
Step 3: Quinolinate => Nicotinate D-ribonucleotide. Nicotinate D-ribonucleotide + Diphosphate + CO2 <=> Quinolinate + 5-Phospho-alpha-D-ribose 1-diphosphate (R03348, EC 2.4.2.19). Catalysed by nicotinate-nucleotide pyrophosphorylase (carboxylating): CKJ54_13885.
Step 4: Nicotinate D-ribonucleotide <=> Deamino-NAD+. ATP + Nicotinate D-ribonucleotide <=> Diphosphate + Deamino-NAD+ (R03005, EC 2.7.7.18). Catalysed by nicotinate-nucleotide adenylyltransferase: CKJ54_07760.
Step 5: Deamino-NAD+ => NAD+. ATP + Deamino-NAD+ + L-Glutamine + H2O <=> AMP + Diphosphate + NAD+ + L-Glutamate (R00257, EC 6.3.5.1). Catalysed by NAD+ synthase (glutamine-hydrolysing): CKJ54_07725.

Further reactions:
- Succinate semialdehyde => Succinate. Succinate semialdehyde + NAD+ + H2O <=> Succinate + NADH + H+ (R00713, EC 1.2.1.16). Catalysed by succinate-semialdehyde dehydrogenase / glutarate-semialdehyde dehydrogenase: CKJ54_13190, CKJ54_23105.
- Succinate semialdehyde => Succinate. Succinate semialdehyde + NADP+ + H2O <=> Succinate + NADPH + H+ (R00714, EC 1.2.1.16, 1.2.1.79). Catalysed by succinate-semialdehyde dehydrogenase / glutarate-semialdehyde dehydrogenase: CKJ54_13190, CKJ54_23105.
- Nicotinate D-ribonucleotide <=> Nicotinate. Nicotinate D-ribonucleotide + Diphosphate + ADP + Orthophosphate <=> Nicotinate + 5-Phospho-alpha-D-ribose 1-diphosphate + ATP + H2O + H+ (R01724, EC 6.3.4.21). Catalysed by nicotinate phosphoribosyltransferase: CKJ54_06820.
- Nicotinate D-ribonucleoside <=> Nicotinate. Nicotinate D-ribonucleoside + Orthophosphate <=> Nicotinate + alpha-D-Ribose 1-phosphate + H+ (R02295, EC 2.4.2.1). Catalysed by purine-nucleoside phosphorylase: CKJ54_19820.
- Deamino-NAD+ => Nicotinate D-ribonucleotide. Deamino-NAD+ + H2O <=> AMP + Nicotinate D-ribonucleotide (R03004, EC 3.6.1.22, 3.6.1.9). Catalysed by NAD+ diphosphatase: CKJ54_18970; nucleoside triphosphate diphosphatase: CKJ54_05175.
- Nicotinamide => Nicotinate. Nicotinamide + H2O <=> Nicotinate + Ammonia (R01268, EC 3.5.1.19). Catalysed by nicotinamidase/pyrazinamidase: CKJ54_11225.
- NAD+ => Nicotinamide D-ribonucleotide. NAD+ + H2O <=> AMP + Nicotinamide D-ribonucleotide (R00103, EC 3.6.1.22, 3.6.1.9). Catalysed by NAD+ diphosphatase: CKJ54_18970; nucleoside triphosphate diphosphatase: CKJ54_05175.
- Nicotinamide D-ribonucleotide <=> NAD+. ATP + Nicotinamide D-ribonucleotide <=> Diphosphate + NAD+ (R00137, EC 2.7.7.18). Catalysed by nicotinate-nucleotide adenylyltransferase: CKJ54_07760.
- NAD+ => NADP+. ATP + NAD+ <=> ADP + NADP+ (R00104, EC 2.7.1.23). Catalysed by NAD+ kinase: CKJ54_13350.
- NAD+ <=> NADP+. NADPH + NAD+ <=> NADP+ + NADH (R00112, EC 1.6.1.1). Catalysed by NAD(P) transhydrogenase: CKJ54_16065.
- NAD+ => Nicotinamide. NAD+ + Histone N6-acetyl-L-lysine + H2O <=> Nicotinamide + Histone-L-lysine + O-Acetyl-ADP-ribose + H+ (R10633, EC 2.3.1.286). Catalysed by NAD-dependent protein deacetylase/lipoamidase: CKJ54_05820.
- NAD+ => Nicotinamide. NAD+ + Protein N6-acetyl-L-lysine + H2O <=> Nicotinamide + Protein lysine + O-Acetyl-ADP-ribose + H+ (R10634, EC 2.3.1.286). Catalysed by NAD-dependent protein deacetylase/lipoamidase: CKJ54_05820.
- NAD+ <=> NADP+. NADPH + NAD+ + H+ <=> NADP+ + NADH + H+ (R13176, EC 7.1.1.1). Catalysed by proton-translocating NAD(P)+ transhydrogenase subunit alpha: CKJ54_23675, CKJ54_23680; proton-translocating NAD(P)+ transhydrogenase subunit beta: CKJ54_23670.
- Nicotinamide-beta-riboside <=> Nicotinamide. Nicotinamide-beta-riboside + Orthophosphate <=> Nicotinamide + alpha-D-Ribose 1-phosphate (R02294, EC 2.4.2.1). Catalysed by purine-nucleoside phosphorylase: CKJ54_19820.

Compounds on the reference map, across all species:
NAD+; NADP+; Pyruvate; Succinate; L-Aspartate; Glycerone phosphate; Fumarate; Nicotinamide; Propanoate; Succinate semialdehyde; Nicotinate; 4-Aminobutanoate; Nicotinamide D-ribonucleotide; Nicotine; Deamino-NAD+; 2,3-Dimethylmaleate; 6-Hydroxynicotinate; (S)-6-Hydroxynicotine; 2,5-Dihydroxypyridine; Nicotinate D-ribonucleotide; 6-Hydroxypseudooxynicotine; Maleic acid; Maleamate; Methylitaconate; 1-Methylnicotinamide; 2-Methyleneglutarate; (R)-6-Hydroxynicotine; 2,6-Dihydroxypyridine; Nicotinamide-beta-riboside; 2,3,6-Trihydroxypyridine; (2R,3S)-2,3-Dimethylmalate; Quinolinate; 6-Oxo-1,4,5,6-tetrahydronicotinate; Nicotinurate; Iminoaspartate; Nicotinate D-ribonucleoside; N1-Methyl-2-pyridone-5-carboxamide; N1-Methyl-4-pyridone-5-carboxamide; 1-Methylpyrrolinium; 2,6-Dihydroxynicotinate; 2,6-Dihydroxypseudooxynicotine; 4-Methylaminobutyrate; 2,6-Dihydroxy-N-methylmyosmine; Blue pigment; 2-Formylglutarate; (R)-Nicotine; (S)-2-(Hydroxymethyl)glutarate; N-Formylmaleamic acid; 4-Oxo-1-(3-pyridyl)-1-butanone; 3-Succinoylpyridine; 6-Hydroxy-3-succinoylpyridine; Pseudooxynicotine; 3,3'-Bipyridine-2,2',5,5',6,6'-hexol; 5-(N-Methyl-4,5-dihydro-1H-pyrrol-2-yl)pyridin-2-ol; N-Methylmyosmine

Modules complete in this genome:
- NAD biosynthesis, aspartate => quinolinate => NAD (M00115)

Related pathways:
- Citrate cycle (TCA cycle); Alanine, aspartate and glutamate metabolism; Tryptophan metabolism; Pyruvate metabolism; C5-Branched dibasic acid metabolism
